L-lysine biosynthesis via DAP pathway in Primorskyibacter flagellatus

Class: Amino-acid biosynthesis. Proteins placed by automatic annotation (unreviewed entries).

Sub-pathway: (S)-tetrahydrodipicolinate from L-aspartate
Step 1 of 4: aspartate kinase (EC 2.7.2.4). Genes: SAMN06295998_10996 (A0A1W2CVB5)
  L-aspartate + ATP = 4-phospho-L-aspartate + ADP [RHEA:23776]
Step 2 of 4: aspartate-semialdehyde dehydrogenase (EC 1.2.1.11). Genes: asd (SAMN06295998_102245, A0A1W1ZY87)
  L-aspartate 4-semialdehyde + phosphate + NADP(+) = 4-phospho-L-aspartate + NADPH + H(+) [RHEA:24284]
Step 3 of 4: 4-hydroxy-tetrahydrodipicolinate synthase (EC 4.3.3.7). Genes: dapA (SAMN06295998_103194, A0A1W2APP1)
  L-aspartate 4-semialdehyde + pyruvate = (2S,4S)-4-hydroxy-2,3,4,5-tetrahydrodipicolinate + H2O + H(+) [RHEA:34171]
Step 4 of 4: 4-hydroxy-tetrahydrodipicolinate reductase (EC 1.17.1.8). Genes: dapB (SAMN06295998_103185, A0A1W2APM1)
  (S)-2,3,4,5-tetrahydrodipicolinate + NADP(+) + H2O = (2S,4S)-4-hydroxy-2,3,4,5-tetrahydrodipicolinate + NADPH + H(+) [RHEA:35331]
  (S)-2,3,4,5-tetrahydrodipicolinate + NAD(+) + H2O = (2S,4S)-4-hydroxy-2,3,4,5-tetrahydrodipicolinate + NADH + H(+) [RHEA:35323]

Sub-pathway: LL-2,6-diaminopimelate from (S)-tetrahydrodipicolinate (succinylase route)
Step 1 of 3: 2,3,4,5-tetrahydropyridine-2,6-dicarboxylate N-succinyltransferase (EC 2.3.1.117). Genes: dapD (SAMN06295998_102274, A0A1W1ZZZ5)
  (S)-2,3,4,5-tetrahydrodipicolinate + succinyl-CoA + H2O = (S)-2-succinylamino-6-oxoheptanedioate + CoA [RHEA:17325]
Step 3 of 3: succinyl-diaminopimelate desuccinylase (EC 3.5.1.18). Genes: dapE (SAMN06295998_102277, A0A1W1ZZE4)
  N-succinyl-(2S,6S)-2,6-diaminopimelate + H2O = (2S,6S)-2,6-diaminopimelate + succinate [RHEA:22608]

Sub-pathway: DL-2,6-diaminopimelate from LL-2,6-diaminopimelate
Step 1 of 1: diaminopimelate epimerase (EC 5.1.1.7). Genes: dapF (SAMN06295998_12248, A0A1W2E5R9)
  (2S,6S)-2,6-diaminopimelate = meso-2,6-diaminopimelate [RHEA:15393]

Sub-pathway: L-lysine from DL-2,6-diaminopimelate
Step 1 of 1: diaminopimelate decarboxylase (EC 4.1.1.20). Genes: lysA (SAMN06295998_103390, A0A1W2AYP5)
  meso-2,6-diaminopimelate + H(+) = L-lysine + CO2 [RHEA:15101]
